Organism: Mus spicilegus. Proteins placed by automatic annotation (unreviewed entries).

Member: triacylglycerol lipase (EC 3.1.1.3); hormone-sensitive lipase (EC 3.1.1.79). Genes: ENSMSIG00000012081.1 (A0A8C6GZU9)
  a triacylglycerol + H2O = a diacylglycerol + a fatty acid + H(+) [RHEA:12044]
  1-(9Z-octadecenoyl)-glycerol + H2O = glycerol + (9Z)-octadecenoate + H(+) [RHEA:38487]
  1,2,3-tri-(9Z-octadecenoyl)-glycerol + H2O = di-(9Z)-octadecenoylglycerol + (9Z)-octadecenoate + H(+) [RHEA:38575]
  1,2-di-(9Z-octadecenoyl)-glycerol + (9Z)-octadecenoate + H(+) = 1,2,3-tri-(9Z-octadecenoyl)-glycerol + H2O [RHEA:38379]
  2-(9Z-octadecenoyl)-glycerol + H2O = glycerol + (9Z)-octadecenoate + H(+) [RHEA:38491]
  2-(5Z,8Z,11Z,14Z-eicosatetraenoyl)-glycerol + H2O = glycerol + (5Z,8Z,11Z,14Z)-eicosatetraenoate + H(+) [RHEA:26132]
  all-trans-retinyl hexadecanoate + H2O = all-trans-retinol + hexadecanoate + H(+) [RHEA:13933]
  a diacylglycerol + H2O = a monoacylglycerol + a fatty acid + H(+) [RHEA:32731]
  1,2-di-(9Z-octadecenoyl)-sn-glycerol + H2O = (9Z-octadecenoyl)-glycerol + (9Z)-octadecenoate + H(+) [RHEA:39935]
  2,3-di-(9Z)-octadecenoyl-sn-glycerol + H2O = 2-(9Z-octadecenoyl)-glycerol + (9Z)-octadecenoate + H(+) [RHEA:38383]
  1,2-di-(9Z-octadecenoyl)-glycerol + H2O = 2-(9Z-octadecenoyl)-glycerol + (9Z)-octadecenoate + H(+) [RHEA:38659]
  cholesteryl (9Z-octadecenoate) + H2O = cholesterol + (9Z)-octadecenoate + H(+) [RHEA:33875]
  1,3-di-(9Z-octadecenoyl)-glycerol + H2O = 1-(9Z-octadecenoyl)-glycerol + (9Z)-octadecenoate + H(+) [RHEA:39939]
  1-O-hexadecyl-2-acetyl-sn-glycerol + H2O = 1-O-hexadecyl-sn-glycerol + acetate + H(+) [RHEA:38563]
  1,2-di-(9Z-octadecenoyl)-glycerol + H2O = (9Z-octadecenoyl)-glycerol + (9Z)-octadecenoate + H(+) [RHEA:38455]
  a monoacylglycerol + H2O = glycerol + a fatty acid + H(+) [RHEA:15245]
Member: triacylglycerol lipase (EC 3.1.1.3); hormone-sensitive lipase (EC 3.1.1.79). Genes: ENSMSIG00000012081.1 (A0A8C6H295)
  a triacylglycerol + H2O = a diacylglycerol + a fatty acid + H(+) [RHEA:12044]
  1-(9Z-octadecenoyl)-glycerol + H2O = glycerol + (9Z)-octadecenoate + H(+) [RHEA:38487]
  1,2,3-tri-(9Z-octadecenoyl)-glycerol + H2O = di-(9Z)-octadecenoylglycerol + (9Z)-octadecenoate + H(+) [RHEA:38575]
  1,2-di-(9Z-octadecenoyl)-glycerol + (9Z)-octadecenoate + H(+) = 1,2,3-tri-(9Z-octadecenoyl)-glycerol + H2O [RHEA:38379]
  2-(9Z-octadecenoyl)-glycerol + H2O = glycerol + (9Z)-octadecenoate + H(+) [RHEA:38491]
  2-(5Z,8Z,11Z,14Z-eicosatetraenoyl)-glycerol + H2O = glycerol + (5Z,8Z,11Z,14Z)-eicosatetraenoate + H(+) [RHEA:26132]
  all-trans-retinyl hexadecanoate + H2O = all-trans-retinol + hexadecanoate + H(+) [RHEA:13933]
  cholesteryl (9Z-octadecenoate) + H2O = cholesterol + (9Z)-octadecenoate + H(+) [RHEA:33875]
  1-O-hexadecyl-2-acetyl-sn-glycerol + H2O = 1-O-hexadecyl-sn-glycerol + acetate + H(+) [RHEA:38563]
  1,3-di-(9Z-octadecenoyl)-glycerol + H2O = 1-(9Z-octadecenoyl)-glycerol + (9Z)-octadecenoate + H(+) [RHEA:39939]
  2,3-di-(9Z)-octadecenoyl-sn-glycerol + H2O = 2-(9Z-octadecenoyl)-glycerol + (9Z)-octadecenoate + H(+) [RHEA:38383]
  1,2-di-(9Z-octadecenoyl)-glycerol + H2O = 2-(9Z-octadecenoyl)-glycerol + (9Z)-octadecenoate + H(+) [RHEA:38659]
  a diacylglycerol + H2O = a monoacylglycerol + a fatty acid + H(+) [RHEA:32731]
  1,2-di-(9Z-octadecenoyl)-sn-glycerol + H2O = (9Z-octadecenoyl)-glycerol + (9Z)-octadecenoate + H(+) [RHEA:39935]
  a monoacylglycerol + H2O = glycerol + a fatty acid + H(+) [RHEA:15245]
  1,2-di-(9Z-octadecenoyl)-glycerol + H2O = (9Z-octadecenoyl)-glycerol + (9Z)-octadecenoate + H(+) [RHEA:38455]

Pathway: triacylglycerol degradation (glycerolipid metabolism) in Mus spicilegus.
